One subsystem of EMBL GEMs Acinetobacter bohemicus ANC 3994, a genome-scale metabolic model of Acinetobacter bohemicus ANC 3994: 22 reactions and 22 genes.
The model file names no subsystems; reactions are grouped by the subsystem or pathway that their identifiers have in BiGG, VMH, KEGG or MetaCyc, so a group may be only a fragment of its pathway.

- ATP + Coenzyme A + Trans 4 Hydroxycinnamate -> AMP + Diphosphate + P coumaroyl CoA C30H38N7O18P3S1 in the cytosol. 4-Coumarate:Coa Ligase (AMP-Forming) (EC 6.2.1.12), encoded by WP_004651128.1.
- H2O + P coumaroyl CoA C30H38N7O18P3S1 -> Acetyl-CoA + 4-Hydroxybenzaldehyde in the cytosol. Enoyl CoA hydratasealdolase, encoded by WP_004651130.1.
- 4-Hydroxybenzoate + H+ + Nicotinamide adenine dinucleotide phosphate - reduced + O2 -> H2O + Nicotinamide adenine dinucleotide phosphate + 3,4-Dihydroxybenzoate in the cytosol. 4 hydroxybenzoate NADPHoxygen oxidoreductase  3 hydroxylating (EC 1.14.13.33), encoded by WP_034696678.1.
- O2 + 3,4-Dihydroxybenzoate -> 2 H+ + Cis,cis-Butadiene-1,2,4-tricarboxylate in the cytosol. Protocatechuate 3 4 dioxygenase (EC 1.13.11.3), encoded by pcaH [WP_004649024_1] and WP_004649025.1.
- H+ + Cis,cis-Butadiene-1,2,4-tricarboxylate -> 4-Carboxymuconolactone in the cytosol. MUCCY kt (EC 5.5.1.2), encoded by WP_004649019.1.
- H+ + 4-Carboxymuconolactone -> CO2 + 5-Oxo-4,5-dihydrofuran-2-acetate in the cytosol. 4CMLCL kt (EC 4.1.1.44), encoded by WP_004649023.1.
- Mucolactone <-> 5-Oxo-4,5-dihydrofuran-2-acetate in the cytosol. Mucolactone isomerase (EC 5.3.3.4), encoded by WP_004649106.1.
- H2O + 5-Oxo-4,5-dihydrofuran-2-acetate -> H+ + 3-Oxoadipate in the cytosol. 3-oxoadipate enol-lactone hydrolase (EC 3.1.1.24), encoded by WP_004649117.1.
- Succinyl-CoA + 3-Oxoadipate -> 3-Oxoadipyl-CoA + Succinate in the cytosol. 3-oxoadipate CoA-transferase (EC 2.8.3.6), encoded by WP_004649016.1 and WP_004649017.1.
- H+ + Nicotinamide adenine dinucleotide - reduced + O2 + Benzoate -> Nicotinamide adenine dinucleotide + Cis-1,2-Dihydroxycyclohexa-3,5-diene-1-carboxylate in the cytosol. Benzoate 1,2-dioxygenase (EC 1.14.12.10), encoded by (benB [WP_004649109_1] and WP_004649110.1) or (benA [WP_004649108_1] and benB [WP_004649109_1] and WP_004649110.1).
- Nicotinamide adenine dinucleotide + Cis-1,2-Dihydroxycyclohexa-3,5-diene-1-carboxylate -> CO2 + Nicotinamide adenine dinucleotide - reduced + Catechol in the cytosol. 1,2-dihydrodihydroxybenzoate dehydrogenase (EC 1.3.1.25), encoded by WP_004649111.1.
- O2 + Catechol -> 2 H+ + Cis,cis-Muconate in the cytosol. Catechol 1,2-dioxygenase; (EC 1.13.11.1), encoded by WP_004649107.1 or WP_004651090.1.
- H+ + Cis,cis-Muconate <-> Mucolactone in the cytosol. Muconate cycloisomerase (EC 5.5.1.1), encoded by WP_004649105.1.
- ATP + Coenzyme A + 3,4-Dihydroxy-trans-cinnamate -> AMP + Diphosphate + Caffeoyl-CoA in the cytosol. Feruloyl coenzyme A synthetase  AMP forming (EC 6.2.1.12), encoded by WP_004651128.1.
- H2O + Caffeoyl-CoA -> Acetyl-CoA + 3,4-dihydroxybenzaldehyde in the cytosol. Enoyl CoA hydratasealdolase, encoded by WP_004651130.1.
- H2O + Nicotinamide adenine dinucleotide + 3,4-dihydroxybenzaldehyde -> 2 H+ + Nicotinamide adenine dinucleotide - reduced + 3,4-Dihydroxybenzoate in the cytosol. VNDH 3, encoded by WP_004651129.1.
- Nicotinamide adenine dinucleotide + Coniferol -> H+ + Nicotinamide adenine dinucleotide - reduced + Coniferyl aldehyde in the cytosol. Coniferyl alcohol dehydrogenase, no gene assigned.
- H2O + Nicotinamide adenine dinucleotide + Coniferyl aldehyde -> 2 H+ + Nicotinamide adenine dinucleotide - reduced + Ferulate in the cytosol. Coniferyl aldehyde dehydrogenase (EC 1.2.1.68), encoded by WP_004649870.1.
- ATP + Coenzyme A + Ferulate -> AMP + Diphosphate + Feruloyl-CoA in the cytosol. Feruloyl coenzyme A synthetase  AMP forming (EC 6.2.1.34), encoded by WP_004651128.1.
- H2O + Feruloyl-CoA -> Acetyl-CoA + Vanillin in the cytosol. Enoyl coa hydratasealdolase (EC 4.1.2.41), encoded by WP_004651130.1.
- H2O + Nicotinamide adenine dinucleotide + Vanillin -> 2 H+ + Nicotinamide adenine dinucleotide - reduced + Vanillate in the cytosol. VanillinNAD oxidoreductase (EC 1.2.1.67), encoded by WP_004651129.1.
- H+ + Nicotinamide adenine dinucleotide - reduced + O2 + Vanillate -> Formaldehyde + H2O + Nicotinamide adenine dinucleotide + 3,4-Dihydroxybenzoate in the cytosol. Vanillateoxygen oxidoreductase  demethylating (EC 1.14.13.82), encoded by WP_004651135.1 and WP_004651136.1.

Genes: WP_004649016.1, WP_004649017.1, WP_004651128.1, WP_004649023.1, WP_034696678.1, benB, WP_004649110.1, benA, WP_004649111.1, WP_004651130.1, WP_004649107.1, WP_004651090.1, WP_004649870.1, WP_004649105.1, WP_004649019.1, WP_004649106.1, WP_004649117.1, pcaH, WP_004649025.1, WP_004651129.1, WP_004651135.1, WP_004651136.1

Subsystem: Aromatic Compounds Degradation, B Ketoadipate pathway